Organism: Chryseobacterium carnipullorum. Proteins placed by automatic annotation (unreviewed entries).

Sub-pathway: GMP from XMP (L-Gln route)
Step 1 of 1: GMP synthase (glutamine-hydrolyzing) (EC 6.3.5.2). Genes: guaA (EG346_22475, A0A376E4C6)
  XMP + L-glutamine + ATP + H2O = GMP + L-glutamate + AMP + diphosphate + 2 H(+) [RHEA:11680]

Pathway: GMP biosynthesis (purine metabolism) in Chryseobacterium carnipullorum.
